Taurine and hypotaurine metabolism - Acidianus sp. HS-5
KEGG pathway acih00430
Organism: Acidianus sp. HS-5 (Prokaryotes > Archaea > Thermoproteota > Acidianus)
The steps and any description are KEGG's general ones. This genome's genes are matched to them by orthology.
Class: Metabolism > Metabolism of other amino acids

[Reactions]
* 2-Oxoglutarate + Taurine => L-Glutamate + Sulfoacetaldehyde. Taurine + 2-Oxoglutarate <=> Sulfoacetaldehyde + L-Glutamate (R01684, EC 2.6.1.55). Catalysed by taurine---2-oxoglutarate transaminase: HS5_17950.
* Taurine => 5-L-Glutamyl-taurine. (5-L-Glutamyl)-peptide + Taurine <=> Peptide + 5-L-Glutamyl-taurine (R01687, EC 2.3.2.2). Catalysed by gamma-glutamyltranspeptidase / glutathione hydrolase: HS5_24750.
